# Metabolism of xenobiotics by cytochrome P450 - Loa loa (eye worm)
KEGG pathway loa00980
Organism: Loa loa (eye worm) (Eukaryotes > Animals > other Ecdysozoa > Nematodes)
Derived from the reference map by orthology, which does not show that the pathway is active here.
Class: Metabolism > Xenobiotics biodegradation and metabolism

Reactions:
- (1R,2S)-Naphthalene 1,2-oxide => (1R)-Hydroxy-(2R)-glutathionyl-1,2-dihydronaphthalene. (1R,2S)-Naphthalene 1,2-oxide + Glutathione <=> (1R)-Hydroxy-(2R)-glutathionyl-1,2-dihydronaphthalene (R07002, EC 2.5.1.18). Catalysed by glutathione S-transferase: LOAG_11393; glutathione S-transferase P: LOAG_01321.
- (1R,2S)-Naphthalene 1,2-oxide => 1,2-Dihydronaphthalene-1,2-diol. (1R,2S)-Naphthalene 1,2-oxide + H2O <=> 1,2-Dihydronaphthalene-1,2-diol (R07013, EC 3.3.2.9). Catalysed by microsomal epoxide hydrolase: LOAG_01695.
- (1S,2R)-Naphthalene 1,2-oxide => (1R)-Glutathionyl-(2R)-hydroxy-1,2-dihydronaphthalene. (1S,2R)-Naphthalene 1,2-oxide + Glutathione <=> (1R)-Glutathionyl-(2R)-hydroxy-1,2-dihydronaphthalene (R07003, EC 2.5.1.18). Catalysed by glutathione S-transferase: LOAG_11393; glutathione S-transferase P: LOAG_01321.
- (1S,2R)-Naphthalene 1,2-oxide => (1S)-Hydroxy-(2S)-glutathionyl-1,2-dihydronaphthalene. (1S,2R)-Naphthalene 1,2-oxide + Glutathione <=> (1S)-Hydroxy-(2S)-glutathionyl-1,2-dihydronaphthalene (R07004, EC 2.5.1.18). Catalysed by glutathione S-transferase: LOAG_11393; glutathione S-transferase P: LOAG_01321.
- (1S,2R)-Naphthalene 1,2-oxide => 1,2-Dihydronaphthalene-1,2-diol. (1S,2R)-Naphthalene 1,2-oxide + H2O <=> 1,2-Dihydronaphthalene-1,2-diol (R07014, EC 3.3.2.9). Catalysed by microsomal epoxide hydrolase: LOAG_01695.
- 1-Nitronaphthalene-7,8-oxide => 1-Nitro-7-hydroxy-8-glutathionyl-7,8-dihydronaphthalene. 1-Nitronaphthalene-7,8-oxide + Glutathione <=> 1-Nitro-7-hydroxy-8-glutathionyl-7,8-dihydronaphthalene (R07023, EC 2.5.1.18). Catalysed by glutathione S-transferase: LOAG_11393; glutathione S-transferase P: LOAG_01321.
- 1-Nitronaphthalene-7,8-oxide => 1-Nitro-7-glutathionyl-8-hydroxy-7,8-dihydronaphthalene. 1-Nitronaphthalene-7,8-oxide + Glutathione <=> 1-Nitro-7-glutathionyl-8-hydroxy-7,8-dihydronaphthalene (R07024, EC 2.5.1.18). Catalysed by glutathione S-transferase: LOAG_11393; glutathione S-transferase P: LOAG_01321.
- 1-Nitronaphthalene-5,6-oxide => 1-Nitro-5-hydroxy-6-glutathionyl-5,6-dihydronaphthalene. 1-Nitronaphthalene-5,6-oxide + Glutathione <=> 1-Nitro-5-hydroxy-6-glutathionyl-5,6-dihydronaphthalene (R07025, EC 2.5.1.18). Catalysed by glutathione S-transferase: LOAG_11393; glutathione S-transferase P: LOAG_01321.
- 1-Nitronaphthalene-5,6-oxide => 1-Nitro-5-glutathionyl-6-hydroxy-5,6-dihydronaphthalene. 1-Nitronaphthalene-5,6-oxide + Glutathione <=> 1-Nitro-5-glutathionyl-6-hydroxy-5,6-dihydronaphthalene (R07026, EC 2.5.1.18). Catalysed by glutathione S-transferase: LOAG_11393; glutathione S-transferase P: LOAG_01321.
- 1-Nitronaphthalene-5,6-oxide => 1-Nitro-5,6-dihydroxy-dihydronaphthalene. 1-Nitronaphthalene-5,6-oxide + H2O <=> 1-Nitro-5,6-dihydroxy-dihydronaphthalene (R07027, EC 3.3.2.9). Catalysed by microsomal epoxide hydrolase: LOAG_01695.
- Bromobenzene-3,4-oxide => 3,4-Dihydro-3-hydroxy-4-S-glutathionyl bromobenzene. Bromobenzene-3,4-oxide + Glutathione <=> 3,4-Dihydro-3-hydroxy-4-S-glutathionyl bromobenzene (R07069, EC 2.5.1.18). Catalysed by glutathione S-transferase: LOAG_11393; glutathione S-transferase P: LOAG_01321.
- Bromobenzene-3,4-oxide => Bromobenzene-3,4-dihydrodiol. Bromobenzene-3,4-oxide + H2O <=> Bromobenzene-3,4-dihydrodiol (R07071, EC 3.3.2.9). Catalysed by microsomal epoxide hydrolase: LOAG_01695.
- Bromobenzene-2,3-oxide => 2,3-Dihydro-2-S-glutathionyl-3-hydroxy bromobenzene. Bromobenzene-2,3-oxide + Glutathione <=> 2,3-Dihydro-2-S-glutathionyl-3-hydroxy bromobenzene (R07070, EC 2.5.1.18). Catalysed by glutathione S-transferase: LOAG_11393; glutathione S-transferase P: LOAG_01321.
- Bromobenzene-2,3-oxide => Bromobenzene-2,3-dihydrodiol. Bromobenzene-2,3-oxide + H2O <=> Bromobenzene-2,3-dihydrodiol (R07072, EC 3.3.2.9). Catalysed by microsomal epoxide hydrolase: LOAG_01695.
- Benzo[a]pyrene-7,8-oxide => Benzo[a]pyrene-7,8-dihydrodiol. Benzo[a]pyrene-7,8-oxide + H2O <=> Benzo[a]pyrene-7,8-dihydrodiol (R07082, EC 3.3.2.9). Catalysed by microsomal epoxide hydrolase: LOAG_01695.
- Benzo[a]pyrene-7,8-dihydrodiol => 7,8-Dihydro-7-hydroxy-8-S-glutathionyl-benzo[a]pyrene. Benzo[a]pyrene-7,8-dihydrodiol + Glutathione <=> 7,8-Dihydro-7-hydroxy-8-S-glutathionyl-benzo[a]pyrene + H2O (R07084, EC 2.5.1.18). Catalysed by glutathione S-transferase: LOAG_11393; glutathione S-transferase P: LOAG_01321.
- Benzo[a]pyrene-4,5-oxide => 4,5-Dihydro-4-hydroxy-5-S-glutathionyl-benzo[a]pyrene. Benzo[a]pyrene-4,5-oxide + Glutathione <=> 4,5-Dihydro-4-hydroxy-5-S-glutathionyl-benzo[a]pyrene (R07083, EC 2.5.1.18). Catalysed by glutathione S-transferase: LOAG_11393; glutathione S-transferase P: LOAG_01321.
- 2,2-Dichloroacetaldehyde => S-(2,2-Dichloro-1-hydroxy)ethyl glutathione. 2,2-Dichloroacetaldehyde + Glutathione <=> S-(2,2-Dichloro-1-hydroxy)ethyl glutathione (R07091, EC 2.5.1.18). Catalysed by glutathione S-transferase: LOAG_11393; glutathione S-transferase P: LOAG_01321.
- 1,1-Dichloroethylene epoxide => 2-(S-Glutathionyl)acetyl chloride. 1,1-Dichloroethylene epoxide + Glutathione <=> 2-(S-Glutathionyl)acetyl chloride + Hydrochloric acid (R07092, EC 2.5.1.18). Catalysed by glutathione S-transferase: LOAG_11393; glutathione S-transferase P: LOAG_01321.
- 2-(S-Glutathionyl)acetyl chloride => 2-(S-Glutathionyl)acetyl glutathione. 2-(S-Glutathionyl)acetyl chloride + Glutathione <=> 2-(S-Glutathionyl)acetyl glutathione + Hydrochloric acid (R07094, EC 2.5.1.18). Catalysed by glutathione S-transferase: LOAG_11393; glutathione S-transferase P: LOAG_01321.
- Chloroacetyl chloride => S-(2-Chloroacetyl)glutathione. Chloroacetyl chloride + Glutathione <=> S-(2-Chloroacetyl)glutathione + Hydrochloric acid (R07093, EC 2.5.1.18). Catalysed by glutathione S-transferase: LOAG_11393; glutathione S-transferase P: LOAG_01321.
- Chloral hydrate => Trichloroethanol. Chloral hydrate + NADH + H+ <=> Trichloroethanol + NAD+ + H2O (R07105, EC 1.1.1.1). Catalysed by S-(hydroxymethyl)glutathione dehydrogenase / alcohol dehydrogenase: LOAG_16368.
- Trichloroethanol <=> Trichloroethanol glucuronide. Trichloroethanol + UDP-glucuronate <=> Trichloroethanol glucuronide + UDP (R07106, EC 2.4.1.17). Catalysed by glucuronosyltransferase: LOAG_03428, LOAG_04651.
- Trichloroethene => S-(1,2-Dichlorovinyl)glutathione. Trichloroethene + Glutathione <=> S-(1,2-Dichlorovinyl)glutathione + Hydrochloric acid (R07100, EC 2.5.1.18). Catalysed by glutathione S-transferase: LOAG_11393; glutathione S-transferase P: LOAG_01321.
- 2-Bromoacetaldehyde => S-(Formylmethyl)glutathione. 2-Bromoacetaldehyde + Glutathione <=> S-(Formylmethyl)glutathione + Hydrobromic acid (R07116, EC 2.5.1.18). Catalysed by glutathione S-transferase: LOAG_11393; glutathione S-transferase P: LOAG_01321.
- 1,2-Dibromoethane => Glutathione episulfonium ion. 1,2-Dibromoethane + Glutathione + H+ <=> Glutathione episulfonium ion + 2 Hydrobromic acid (R07113, EC 2.5.1.18). Catalysed by glutathione S-transferase: LOAG_11393; glutathione S-transferase P: LOAG_01321.
- Aflatoxin B1-exo-8,9-epoxide => Aflatoxin B1exo-8,9-epoxide-GSH. Aflatoxin B1-exo-8,9-epoxide + Glutathione <=> Aflatoxin B1exo-8,9-epoxide-GSH (R09409, EC 2.5.1.18). Catalysed by glutathione S-transferase: LOAG_11393; glutathione S-transferase P: LOAG_01321.
- Aflatoxin B1-exo-8,9-epoxide => Aflatoxin B1 diol. Aflatoxin B1-exo-8,9-epoxide + H2O <=> Aflatoxin B1 diol (R09410, EC 3.3.2.9). Catalysed by microsomal epoxide hydrolase: LOAG_01695.
- 1a,11b-Dihydro-4,9-dimethylbenz[a]anthra[3,4-b]oxirene => trans-3,4-Dihydro-3,4-dihydroxy-7,12-dimethylbenz[a]anthracene. 1a,11b-Dihydro-4,9-dimethylbenz[a]anthra[3,4-b]oxirene + H2O <=> trans-3,4-Dihydro-3,4-dihydroxy-7,12-dimethylbenz[a]anthracene (R09417, EC 3.3.2.9). Catalysed by microsomal epoxide hydrolase: LOAG_01695.
- Links 4-(Methylnitrosamino)-1-(3-pyridyl)-1-butanol and 4-(Methylnitrosamino)-1-(3-pyridyl)-1-butanol glucuronide. 4-(Methylnitrosamino)-1-(3-pyridyl)-1-butanol + UDP-glucuronate <=> 4-(Methylnitrosamino)-1-(3-pyridyl)-1-butanol glucuronide + UDP (R09426, EC 2.4.1.17). Catalysed by glucuronosyltransferase: LOAG_03428, LOAG_04651.
- Links 4-(Methylnitrosamino)-1-(3-pyridyl)-1-butanol and NNAL-N-glucuronide. 4-(Methylnitrosamino)-1-(3-pyridyl)-1-butanol + UDP-glucuronate <=> NNAL-N-glucuronide + UDP (R09427, EC 2.4.1.17). Catalysed by glucuronosyltransferase: LOAG_03428, LOAG_04651.
- 7,12-Dimethylbenz[a]anthracene 5,6-oxide => trans-5,6-Dihydro-5,6-dihydroxy-7,12-dimethylbenz[a]anthracene. 7,12-Dimethylbenz[a]anthracene 5,6-oxide + H2O <=> trans-5,6-Dihydro-5,6-dihydroxy-7,12-dimethylbenz[a]anthracene (R09443, EC 3.3.2.9). Catalysed by microsomal epoxide hydrolase: LOAG_01695.

Compounds on the reference map, across all species:
Nicotine; Naphthalene; 1,4-Naphthoquinone; Naphthalene-1,2-diol; 1,2-Dihydronaphthalene-1,2-diol; Chloroacetic acid; Trichloroethene; Aflatoxin B1; Chloral hydrate; Trichloroethanol; Benzo[a]pyrene; Bromobenzene; 1,2-Dibromoethane; TCE epoxide; Dichloroacetate; Trichloroacetate; Aflatoxin B1exo-8,9-epoxide-GSH; 2-Naphthol; 1-Naphthol; 1,1-Dichloroethylene; 1-Nitronaphthalene; 4-Bromophenol; 9-Hydroxybenzo[a]pyrene; 1,2-Naphthoquinone; 1,2-Dihydroxy-3,4-epoxy-1,2,3,4-tetrahydronaphthalene; 1,4-Dihydroxynaphthalene; (1R,2S)-Naphthalene 1,2-oxide; (1S,2R)-Naphthalene 1,2-oxide; 1-Nitrosonaphthalene; N-Hydroxy-1-aminonaphthalene; 1-Naphthylamine; (1R)-Hydroxy-(2R)-glutathionyl-1,2-dihydronaphthalene; (1S)-Hydroxy-(2S)-glutathionyl-1,2-dihydronaphthalene; (1R)-Glutathionyl-(2R)-hydroxy-1,2-dihydronaphthalene; (1R)-Hydroxy-(2R)-N-acetyl-L-cysteinyl-1,2-dihydronaphthalene; (1R)-N-Acetyl-L-cysteinyl-(2R)-hydroxy-1,2-dihydronaphthalene; (1S)-Hydroxy-(2S)-N-acetyl-L-cysteinyl-1,2-dihydronaphthalene; (1R,2R)-3-[(1,2-Dihydro-2-hydroxy-1-naphthalenyl)thio]-2-oxopropanoic acid; 1-Nitronaphthalene-5,6-oxide; 1-Nitro-5,6-dihydroxy-dihydronaphthalene; 1-Nitronaphthalene-7,8-oxide; 1-Nitro-7-hydroxy-8-glutathionyl-7,8-dihydronaphthalene; 1-Nitro-7-glutathionyl-8-hydroxy-7,8-dihydronaphthalene; 1-Nitro-5-hydroxy-6-glutathionyl-5,6-dihydronaphthalene; 1-Nitro-5-glutathionyl-6-hydroxy-5,6-dihydronaphthalene; Bromobenzene-3,4-oxide; Bromobenzene-2,3-oxide; 2-Bromophenol; Bromobenzene-2,3-dihydrodiol; 4-Bromocatechol; Bromobenzene-3,4-dihydrodiol; 4-Bromophenol-2,3-epoxide; 4-Bromo-3,5-cyclohexadiene-1,2-dione; 3,4-Dihydro-3-hydroxy-4-S-glutathionyl bromobenzene; 2,3-Dihydro-2-S-glutathionyl-3-hydroxy bromobenzene; Benzo[a]pyrene-9,10-oxide; Benzo[a]pyrene-7,8-oxide; Benzo[a]pyrene-4,5-oxide; Benzo[a]pyrene-7,8-dihydrodiol; Benzo[a]pyrene-7,8-dihydrodiol-9,10-oxide; 9-Hydroxybenzo[a]pyrene-4,5-oxide; 4,5-Dihydro-4-hydroxy-5-S-glutathionyl-benzo[a]pyrene; 7,8-Dihydro-7-hydroxy-8-S-glutathionyl-benzo[a]pyrene; 1,1-Dichloroethylene epoxide; 2,2-Dichloroacetaldehyde; Chloroacetyl chloride; 2,2-Dichloro-1,1-ethanediol; S-(2,2-Dichloro-1-hydroxy)ethyl glutathione; 2-S-Glutathionyl acetate; 2-(S-Glutathionyl)acetyl glutathione; S-(2-Chloroacetyl)glutathione; 2-(S-Glutathionyl)acetyl chloride; Chloral; Dichloroacetyl chloride; S-(1,2-Dichlorovinyl)glutathione; Trichloroethanol glucuronide; 2-Bromoacetaldehyde; S-(Formylmethyl)glutathione; Thiodiacetic acid; Thiodiacetic acid sulfoxide; Glutathione episulfonium ion; S-(2-Hydroxyethyl)glutathione; S-(2-Hydroxyethyl)-N-acetyl-L-cysteine; S-[2-(N7-Guanyl)ethyl]-N-acetyl-L-cysteine; 4-(N-Nitrosomethylamino)-1-(3-pyridyl)-1-butanone; Aflatoxin M1; 7,12-Dimethylbenz[a]anthracene; 1a,11b-Dihydro-4,9-dimethylbenz[a]anthra[3,4-b]oxirene; trans-3,4-Dihydro-3,4-dihydroxy-7,12-dimethylbenz[a]anthracene; (1aalpha,2beta,3alpha,11calpha)-1a,2,3,11c-Tetrahydro-6,11-dimethylbenzo[6,7]phenanthro[3,4-b]oxirene-2,3-diol; 7-Hydroxymethyl-12-methylbenz[a]anthracene; 7-Hydroxymethyl-12-methylbenz[a]anthracene sulfate; 4-[(Hydroxymethyl)nitrosoamino]-1-(3-pyridinyl)-1-butanone; 4-(Nitrosoamino)-1-(3-pyridinyl)-1-butanone; 4-Hydroxy-1-(3-pyridinyl)-1-butanone; 4-Hydroxy-4-(methylnitrosoamino)-1-(3-pyridinyl)-1-butanone; 4-Oxo-1-(3-pyridyl)-1-butanone; N-Nitrosomethanamine; 3-Succinoylpyridine; 4-(Methylnitrosamino)-1-(3-pyridyl)-1-butanol; 1-(Methylnitrosoamino)-4-(3-pyridinyl)-1,4-butanediol; 5-(3-Pyridyl)-2-hydroxytetrahydrofuran; gamma-Hydroxy-3-pyridinebutanoate; alpha-[3-[(Hydroxymethyl)nitrosoamino]propyl]-3-pyridinemethanol; alpha-[3-(Nitrosoamino)propyl]-3-pyridinemethanol; 1-(3-Pyridinyl)-1,4-butanediol; Aflatoxin Q1; Aflatoxin B1-exo-8,9-epoxide; Aflatoxin B1 diol; Aflatoxin B1 dialdehyde; 6-[2,3-Dihydroxy-1-(hydroxymethyl)propyl]-1,2-dihydro-7-hydroxy-9-methoxy-cyclopenta[c][1]benzopyran-3,4-dione; 1,2,3,4-Tetrahydro-alpha,7-dihydroxy-beta-(hydroxymethyl)-9-methoxy-3,4-dioxocyclopenta[c][1]benzopyran-6-propanal; alpha-(1,2-Dihydroxyethyl)-1,2,3,4-tetrahydro-7-hydroxy-9-methoxy-3,4-dioxocyclopenta[c][1]benzopyran-6-acetaldehyde; Aflatoxin-M1-8,9-epoxide; Aflatoxin B1-endo-8,9-epoxide; 4-(Methylnitrosamino)-1-(1-oxido-3-pyridinyl)-1-butanone; 4-(Methylnitrosamino)-1-(3-pyridyl-N-oxide)-1-butanol; 7,12-Dimethylbenz[a]anthracene 5,6-oxide; 4-(Methylnitrosamino)-1-(3-pyridyl)-1-butanol glucuronide; NNAL-N-glucuronide; trans-5,6-Dihydro-5,6-dihydroxy-7,12-dimethylbenz[a]anthracene
